Organism: Mucilaginibacter terrigena. Proteins placed by automatic annotation (unreviewed entries).

Sub-pathway: lipid IV(A) from (3R)-3-hydroxytetradecanoyl-[acyl-carrier-protein] and UDP-N-acetyl-alpha-D-glucosamine
Step 2 of 6: UDP-3-O-acyl-N-acetylglucosamine deacetylase (EC 3.5.1.108). Genes: lpxC (EWM62_12895, A0A4Q5LK89)
  a UDP-3-O-[(3R)-3-hydroxyacyl]-N-acetyl-alpha-D-glucosamine + H2O = a UDP-3-O-[(3R)-3-hydroxyacyl]-alpha-D-glucosamine + acetate [RHEA:67816]
Step 6 of 6: tetraacyldisaccharide 4'-kinase (EC 2.7.1.130). Genes: lpxK (EWM62_09095, A0A4Q5LM83)
  a lipid A disaccharide + ATP = a lipid IVA + ADP + H(+) [RHEA:67840]

Pathway: lipid IV(A) biosynthesis (glycolipid biosynthesis) in Mucilaginibacter terrigena.
